A KEGG organism pathway
Organism: Hungateiclostridiaceae bacterium KB18 (Prokaryotes > Bacteria > Clostridia > unclassified Oscillospiraceae)
Derived from the reference map by orthology, which does not show that the pathway is active here.

[Reaction sequence 1]
Step 1: Acetyl-[acyl-carrier protein] + Malonyl-[acyl-carrier protein] => Acetoacetyl-[acp]. Acetyl-[acyl-carrier protein] + Malonyl-[acyl-carrier protein] <=> Acetoacetyl-[acp] + CO2 + Acyl-carrier protein (R04355, EC 2.3.1.179). Catalysed by 3-oxoacyl-[acyl-carrier-protein] synthase II: A4V00_08745.
Step 2: Acetoacetyl-[acp] <=> (3R)-3-Hydroxybutanoyl-[acyl-carrier protein]. (3R)-3-Hydroxybutanoyl-[acyl-carrier protein] + NADP+ <=> Acetoacetyl-[acp] + NADPH + H+ (R04533, EC 1.1.1.100). Catalysed by 3-oxoacyl-[acyl-carrier protein] reductase: A4V00_08565, A4V00_08740.
Step 3: (3R)-3-Hydroxybutanoyl-[acyl-carrier protein] <=> But-2-enoyl-[acyl-carrier protein]. (3R)-3-Hydroxybutanoyl-[acyl-carrier protein] <=> But-2-enoyl-[acyl-carrier protein] + H2O (R04428, EC 4.2.1.59). Catalysed by 3-hydroxyacyl-[acyl-carrier-protein] dehydratase: A4V00_08755.
Step 4: But-2-enoyl-[acyl-carrier protein] <=> Butyryl-[acp]. Butyryl-[acp] + NAD+ <=> But-2-enoyl-[acyl-carrier protein] + NADH + H+ (R04429, EC 1.3.1.9). Catalysed by enoyl-[acyl-carrier protein] reductase II: A4V00_08730.
Step 5: Butyryl-[acp] + Malonyl-[acyl-carrier protein] => 3-Oxohexanoyl-[acp]. Butyryl-[acp] + Malonyl-[acyl-carrier protein] <=> 3-Oxohexanoyl-[acp] + CO2 + Acyl-carrier protein (R04952, EC 2.3.1.179). Catalysed by 3-oxoacyl-[acyl-carrier-protein] synthase II: A4V00_08745.
Step 6: 3-Oxohexanoyl-[acp] <=> (3R)-3-Hydroxyhexanoyl-[acyl-carrier protein]. (3R)-3-Hydroxyhexanoyl-[acyl-carrier protein] + NADP+ <=> 3-Oxohexanoyl-[acp] + NADPH + H+ (R04953, EC 1.1.1.100). Catalysed by 3-oxoacyl-[acyl-carrier protein] reductase: A4V00_08565, A4V00_08740.
Step 7: (3R)-3-Hydroxyhexanoyl-[acyl-carrier protein] <=> trans-Hex-2-enoyl-[acp]. (3R)-3-Hydroxyhexanoyl-[acyl-carrier protein] <=> trans-Hex-2-enoyl-[acp] + H2O (R04954, EC 4.2.1.59). Catalysed by 3-hydroxyacyl-[acyl-carrier-protein] dehydratase: A4V00_08755.
Step 8: trans-Hex-2-enoyl-[acp] <=> Hexanoyl-[acp]. Hexanoyl-[acp] + NAD+ <=> trans-Hex-2-enoyl-[acp] + NADH + H+ (R04955, EC 1.3.1.9). Catalysed by enoyl-[acyl-carrier protein] reductase II: A4V00_08730.
Step 9: Hexanoyl-[acp] + Malonyl-[acyl-carrier protein] => 3-Oxooctanoyl-[acp]. Hexanoyl-[acp] + Malonyl-[acyl-carrier protein] <=> 3-Oxooctanoyl-[acp] + CO2 + Acyl-carrier protein (R04957, EC 2.3.1.179). Catalysed by 3-oxoacyl-[acyl-carrier-protein] synthase II: A4V00_08745.
Step 10: 3-Oxooctanoyl-[acp] <=> (3R)-3-Hydroxyoctanoyl-[acyl-carrier protein]. (3R)-3-Hydroxyoctanoyl-[acyl-carrier protein] + NADP+ <=> 3-Oxooctanoyl-[acp] + NADPH + H+ (R04536, EC 1.1.1.100). Catalysed by 3-oxoacyl-[acyl-carrier protein] reductase: A4V00_08565, A4V00_08740.
Step 11: (3R)-3-Hydroxyoctanoyl-[acyl-carrier protein] <=> trans-Oct-2-enoyl-[acp]. (3R)-3-Hydroxyoctanoyl-[acyl-carrier protein] <=> trans-Oct-2-enoyl-[acp] + H2O (R04537, EC 4.2.1.59). Catalysed by 3-hydroxyacyl-[acyl-carrier-protein] dehydratase: A4V00_08755.
Step 12: trans-Oct-2-enoyl-[acp] <=> Octanoyl-[acp]. Octanoyl-[acp] + NAD+ <=> trans-Oct-2-enoyl-[acp] + NADH + H+ (R04958, EC 1.3.1.9). Catalysed by enoyl-[acyl-carrier protein] reductase II: A4V00_08730.
Step 13: Octanoyl-[acp] + Malonyl-[acyl-carrier protein] => 3-Oxodecanoyl-[acp]. Octanoyl-[acp] + Malonyl-[acyl-carrier protein] <=> 3-Oxodecanoyl-[acp] + CO2 + Acyl-carrier protein (R04960, EC 2.3.1.179). Catalysed by 3-oxoacyl-[acyl-carrier-protein] synthase II: A4V00_08745.
Step 14: 3-Oxodecanoyl-[acp] <=> (3R)-3-Hydroxydecanoyl-[acyl-carrier protein]. (3R)-3-Hydroxydecanoyl-[acyl-carrier protein] + NADP+ <=> 3-Oxodecanoyl-[acp] + NADPH (R04534, EC 1.1.1.100). Catalysed by 3-oxoacyl-[acyl-carrier protein] reductase: A4V00_08565, A4V00_08740.
Step 15: (3R)-3-Hydroxydecanoyl-[acyl-carrier protein] <=> trans-Dec-2-enoyl-[acp]. (3R)-3-Hydroxydecanoyl-[acyl-carrier protein] <=> trans-Dec-2-enoyl-[acp] + H2O (R04535, EC 4.2.1.59). Catalysed by 3-hydroxyacyl-[acyl-carrier-protein] dehydratase: A4V00_08755.
Step 16: trans-Dec-2-enoyl-[acp] <=> Decanoyl-[acp]. Decanoyl-[acp] + NAD+ <=> trans-Dec-2-enoyl-[acp] + NADH + H+ (R04961, EC 1.3.1.9). Catalysed by enoyl-[acyl-carrier protein] reductase II: A4V00_08730.
Step 17: Decanoyl-[acp] + Malonyl-[acyl-carrier protein] => 3-Oxododecanoyl-[acp]. Decanoyl-[acp] + Malonyl-[acyl-carrier protein] <=> 3-Oxododecanoyl-[acp] + CO2 + Acyl-carrier protein (R04963, EC 2.3.1.179). Catalysed by 3-oxoacyl-[acyl-carrier-protein] synthase II: A4V00_08745.
Step 18: 3-Oxododecanoyl-[acp] <=> (3R)-3-Hydroxydodecanoyl-[acyl-carrier protein]. (3R)-3-Hydroxydodecanoyl-[acyl-carrier protein] + NADP+ <=> 3-Oxododecanoyl-[acp] + NADPH + H+ (R04964, EC 1.1.1.100). Catalysed by 3-oxoacyl-[acyl-carrier protein] reductase: A4V00_08565, A4V00_08740.
Step 19: (3R)-3-Hydroxydodecanoyl-[acyl-carrier protein] <=> trans-Dodec-2-enoyl-[acp]. (3R)-3-Hydroxydodecanoyl-[acyl-carrier protein] <=> trans-Dodec-2-enoyl-[acp] + H2O (R04965, EC 4.2.1.59). Catalysed by 3-hydroxyacyl-[acyl-carrier-protein] dehydratase: A4V00_08755.
Step 20: trans-Dodec-2-enoyl-[acp] <=> Dodecanoyl-[acyl-carrier protein]. Dodecanoyl-[acyl-carrier protein] + NAD+ <=> trans-Dodec-2-enoyl-[acp] + NADH + H+ (R04724, EC 1.3.1.9). Catalysed by enoyl-[acyl-carrier protein] reductase II: A4V00_08730.
Step 21: Dodecanoyl-[acyl-carrier protein] + Malonyl-[acyl-carrier protein] => 3-Oxotetradecanoyl-[acp]. Dodecanoyl-[acyl-carrier protein] + Malonyl-[acyl-carrier protein] <=> 3-Oxotetradecanoyl-[acp] + CO2 + Acyl-carrier protein (R04726, EC 2.3.1.179). Catalysed by 3-oxoacyl-[acyl-carrier-protein] synthase II: A4V00_08745.
Step 22: 3-Oxotetradecanoyl-[acp] <=> (3R)-3-Hydroxytetradecanoyl-[acyl-carrier protein]. (3R)-3-Hydroxytetradecanoyl-[acyl-carrier protein] + NADP+ <=> 3-Oxotetradecanoyl-[acp] + NADPH + H+ (R04566, EC 1.1.1.100). Catalysed by 3-oxoacyl-[acyl-carrier protein] reductase: A4V00_08565, A4V00_08740.
Step 23: (3R)-3-Hydroxytetradecanoyl-[acyl-carrier protein] <=> trans-Tetradec-2-enoyl-[acp]. (3R)-3-Hydroxytetradecanoyl-[acyl-carrier protein] <=> trans-Tetradec-2-enoyl-[acp] + H2O (R04568, EC 4.2.1.59). Catalysed by 3-hydroxyacyl-[acyl-carrier-protein] dehydratase: A4V00_08755.
Step 24: trans-Tetradec-2-enoyl-[acp] <=> Tetradecanoyl-[acp]. Tetradecanoyl-[acp] + NAD+ <=> trans-Tetradec-2-enoyl-[acp] + NADH + H+ (R04966, EC 1.3.1.9). Catalysed by enoyl-[acyl-carrier protein] reductase II: A4V00_08730.
Step 25: Tetradecanoyl-[acp] + Malonyl-[acyl-carrier protein] => 3-Oxohexadecanoyl-[acp]. Tetradecanoyl-[acp] + Malonyl-[acyl-carrier protein] <=> 3-Oxohexadecanoyl-[acp] + CO2 + Acyl-carrier protein (R04968, EC 2.3.1.179). Catalysed by 3-oxoacyl-[acyl-carrier-protein] synthase II: A4V00_08745.
Step 26: 3-Oxohexadecanoyl-[acp] <=> (3R)-3-Hydroxypalmitoyl-[acyl-carrier protein]. (3R)-3-Hydroxypalmitoyl-[acyl-carrier protein] + NADP+ <=> 3-Oxohexadecanoyl-[acp] + NADPH + H+ (R04543, EC 1.1.1.100). Catalysed by 3-oxoacyl-[acyl-carrier protein] reductase: A4V00_08565, A4V00_08740.
Step 27: (3R)-3-Hydroxypalmitoyl-[acyl-carrier protein] <=> trans-Hexadec-2-enoyl-[acp]. (3R)-3-Hydroxypalmitoyl-[acyl-carrier protein] <=> trans-Hexadec-2-enoyl-[acp] + H2O (R04544, EC 4.2.1.59). Catalysed by 3-hydroxyacyl-[acyl-carrier-protein] dehydratase: A4V00_08755.
Step 28: trans-Hexadec-2-enoyl-[acp] <=> Hexadecanoyl-[acp]. Hexadecanoyl-[acp] + NAD+ <=> trans-Hexadec-2-enoyl-[acp] + NADH + H+ (R04969, EC 1.3.1.9). Catalysed by enoyl-[acyl-carrier protein] reductase II: A4V00_08730.

[Reaction sequence 2 (genes listed for only part of it)]
Step 1: Acetyl-CoA <=> Malonyl-CoA. ATP + Acetyl-CoA + HCO3- <=> ADP + Orthophosphate + Malonyl-CoA (R00742, EC 6.4.1.2). Catalysed by acetyl-CoA carboxylase, biotin carboxylase subunit: A4V00_08760; acetyl-CoA carboxylase carboxyl transferase subunit alpha: A4V00_08770; acetyl-CoA carboxylase carboxyl transferase subunit beta: A4V00_08765; acetyl-CoA carboxylase biotin carboxyl carrier protein: A4V00_08750.
Step 2: Malonyl-CoA => Malonyl-[acyl-carrier protein]. Malonyl-CoA + Acyl-carrier protein <=> CoA + Malonyl-[acyl-carrier protein] (R01626, EC 2.3.1.39). Catalysed by [acyl-carrier-protein] S-malonyltransferase: A4V00_08735.
Step 3: From the substrate of step 1: Acetyl-CoA => Acetyl-[acyl-carrier protein]. Reaction R01624. No gene is listed for this step.
Step 4: Acetyl-[acyl-carrier protein] + Malonyl-[acyl-carrier protein] => Acetoacetyl-[acp]. Reaction R04355 (A4V00_08745), as in step 1 of reaction sequence 1.
- Alternative to steps 3-4: Acetyl-CoA + Malonyl-[acyl-carrier protein] => Acetoacetyl-[acp]. Acetyl-CoA + Malonyl-[acyl-carrier protein] <=> Acetoacetyl-[acp] + CoA + CO2 (R10707, EC 2.3.1.180). Catalysed by 3-oxoacyl-[acyl-carrier-protein] synthase III: A4V00_08725.

[Further reactions]
- Acyl-[acyl-carrier protein] + Malonyl-[acyl-carrier protein] => 3-Oxoacyl-[acyl-carrier protein]. Acyl-[acyl-carrier protein] + Malonyl-[acyl-carrier protein] <=> 3-Oxoacyl-[acyl-carrier protein] + CO2 + Acyl-carrier protein (R02768, EC 2.3.1.179). Catalysed by 3-oxoacyl-[acyl-carrier-protein] synthase II: A4V00_08745.
- 3-Oxoacyl-[acyl-carrier protein] <=> (3R)-3-Hydroxyacyl-[acyl-carrier protein]. (3R)-3-Hydroxyacyl-[acyl-carrier protein] + NADP+ <=> 3-Oxoacyl-[acyl-carrier protein] + NADPH + H+ (R02767, EC 1.1.1.100). Catalysed by 3-oxoacyl-[acyl-carrier protein] reductase: A4V00_08565, A4V00_08740.
- (3R)-3-Hydroxyacyl-[acyl-carrier protein] <=> trans-2,3-Dehydroacyl-[acyl-carrier protein]. (3R)-3-Hydroxyacyl-[acyl-carrier protein] <=> trans-2,3-Dehydroacyl-[acyl-carrier protein] + H2O (R10208, EC 4.2.1.59). Catalysed by 3-hydroxyacyl-[acyl-carrier-protein] dehydratase: A4V00_08755.
- trans-2,3-Dehydroacyl-[acyl-carrier protein] <=> Acyl-[acyl-carrier protein]. Acyl-[acyl-carrier protein] + NAD+ <=> trans-2,3-Dehydroacyl-[acyl-carrier protein] + NADH + H+ (R01403, EC 1.3.1.9). Catalysed by enoyl-[acyl-carrier protein] reductase II: A4V00_08730.
- Hexadecanoyl-[acp] + Malonyl-[acyl-carrier protein] => 3-Oxostearoyl-[acp]. Hexadecanoyl-[acp] + Malonyl-[acyl-carrier protein] <=> 3-Oxostearoyl-[acp] + Acyl-carrier protein + CO2 (R07762, EC 2.3.1.179). Catalysed by 3-oxoacyl-[acyl-carrier-protein] synthase II: A4V00_08745.
- 3-Oxostearoyl-[acp] <=> (3R)-3-Hydroxyoctadecanoyl-[acyl-carrier protein]. 3-Oxostearoyl-[acp] + NADPH + H+ <=> (3R)-3-Hydroxyoctadecanoyl-[acyl-carrier protein] + NADP+ (R07763, EC 1.1.1.100). Catalysed by 3-oxoacyl-[acyl-carrier protein] reductase: A4V00_08565, A4V00_08740.
- (3R)-3-Hydroxyoctadecanoyl-[acyl-carrier protein] <=> (2E)-Octadecenoyl-[acp]. (3R)-3-Hydroxyoctadecanoyl-[acyl-carrier protein] <=> (2E)-Octadecenoyl-[acp] + H2O (R07764, EC 2.3.1.-, 4.2.1.-). Catalysed by 3-hydroxyacyl-[acyl-carrier-protein] dehydratase: A4V00_08755.
- (2E)-Octadecenoyl-[acp] <=> Octadecanoyl-[acyl-carrier protein]. (2E)-Octadecenoyl-[acp] + NADH + H+ <=> Octadecanoyl-[acyl-carrier protein] + NAD+ (R07765, EC 1.3.1.9). Catalysed by enoyl-[acyl-carrier protein] reductase II: A4V00_08730.

[Other genes on the map]
- A4V00_04495: acyl carrier protein [K02078]
- A4V00_04890: acyl carrier protein [K02078]

The pathway described above: Fatty acid biosynthesis - Hungateiclostridiaceae bacterium KB18
KEGG pathway ruk00061
Class: Metabolism > Lipid metabolism

[Modules complete in this genome]
- Fatty acid biosynthesis, initiation (M00082)
- Fatty acid biosynthesis, elongation (M00083)
